# Carbohydrate metabolism > sucrose metabolism > degradation

Organism: Asparagus officinalis
Source: MapMan bin assignment (PLAZA 5.0)

Carbohydrate metabolism > sucrose metabolism > degradation > invertase activities (11):
evm.TU.AsparagusV1_02.831.V1.1, evm.TU.AsparagusV1_10.1019.V1.1, evm.TU.AsparagusV1_09.77.V1.1, evm.TU.AsparagusV1_08.3253.V1.1, evm.TU.AsparagusV1_02.824.V1.1, evm.TU.AsparagusV1_04.3494.V1.1, evm.TU.AsparagusV1_07.1207.V1.1, evm.TU.AsparagusV1_10.900.V1.1, evm.TU.AsparagusV1_02.2225.V1.1, evm.TU.AsparagusV1_08.233.V1.1, evm.TU.AsparagusV1_04.3116.V1.1

Carbohydrate metabolism > sucrose metabolism > degradation > sucrose synthase (8):
evm.TU.AsparagusV1_08.2652.V1.1, evm.TU.AsparagusV1_07.2527.V1.1, evm.TU.AsparagusV1_05.2132.V1.1, evm.TU.AsparagusV1_03.1386.V1.1, evm.TU.AsparagusV1_07.1417.V1.1, evm.TU.AsparagusV1_06.351.V1.1, evm.TU.AsparagusV1_08.2913.V1.1, evm.TU.AsparagusV1_07.3667.V1.1

Carbohydrate metabolism > sucrose metabolism > degradation > hexokinase (9):
- evm.TU.AsparagusV1_Unassigned.1172.V1.1
- evm.TU.AsparagusV1_08.231.V1.1
- evm.TU.AsparagusV1_07.1570.V1.1
- evm.TU.AsparagusV1_01.294.V1.1
- evm.TU.AsparagusV1_01.2150.V1.1
- evm.TU.AsparagusV1_05.85.V1.1
- evm.TU.AsparagusV1_03.716.V1.1
- evm.TU.AsparagusV1_05.2681.V1.1
- evm.TU.AsparagusV1_Unassigned.888.V1.1

Carbohydrate metabolism > sucrose metabolism > degradation > fructose kinase (5):
evm.TU.AsparagusV1_04.2417.V1.1, evm.TU.AsparagusV1_04.2700.V1.1, evm.TU.AsparagusV1_06.1512.V1.1, evm.TU.AsparagusV1_09.459.V1.1, evm.TU.AsparagusV1_10.1381.V1.1

Identifier: 3.1.4
Parent bin: Carbohydrate metabolism > sucrose metabolism
Child terms with annotated genes: Carbohydrate metabolism > sucrose metabolism > degradation > invertase activities (11); Carbohydrate metabolism > sucrose metabolism > degradation > sucrose synthase (8); Carbohydrate metabolism > sucrose metabolism > degradation > hexokinase (9); Carbohydrate metabolism > sucrose metabolism > degradation > fructose kinase (5)
